Phenylacetate degradation in Anaerosphaera aminiphila DSM 21120

Class: Aromatic compound metabolism. Proteins placed by automatic annotation (unreviewed entries).

Member: phenylacetate--CoA ligase (EC 6.2.1.30). Genes: SAMN02745245_00315 (A0A1M5PGE8), SAMN02745245_00319 (A0A1M5PGP4)
  2-phenylacetate + ATP + CoA = phenylacetyl-CoA + AMP + diphosphate [RHEA:20956]
